Organism: Comamonas testosteroni. Proteins placed by automatic annotation (unreviewed entries).

Sub-pathway: menaquinol from 1,4-dihydroxy-2-naphthoate
Step 2 of 2: demethylmenaquinone methyltransferase (EC 2.1.1.163); 2-methoxy-6-polyprenyl-1,4-benzoquinol methylase (EC 2.1.1.201). Genes: ubiE (DZC30_02100, A0A373FT54), ubiE (NCTC10698_01101, A0A8B4S1S2)
  a 2-demethylmenaquinol + S-adenosyl-L-methionine = a menaquinol + S-adenosyl-L-homocysteine + H(+) [RHEA:42640]
  a 2-methoxy-6-(all-trans-polyprenyl)benzene-1,4-diol + S-adenosyl-L-methionine = a 5-methoxy-2-methyl-3-(all-trans-polyprenyl)benzene-1,4-diol + S-adenosyl-L-homocysteine + H(+) [RHEA:28286]

Pathway: menaquinone biosynthesis (quinol/quinone metabolism) in Comamonas testosteroni.
